# Thhalv10004682m.g targets

Organism: Eutrema salsugineum
Source: PlantRegMap
Method: promoter scan with the factor's binding motif, no further support

Genes with the motif in their promoter (1274):
Thhalv10009769m.g, Thhalv10020547m.g, Thhalv10024063m.g, Thhalv10018145m.g, Thhalv10025984m.g, Thhalv10022637m.g, Thhalv10020386m.g, Thhalv10016473m.g, Thhalv10016581m.g, Thhalv10000536m.g, Thhalv10027967m.g, Thhalv10005180m.g, Thhalv10016171m.g, Thhalv10028412m.g, Thhalv10028131m.g, Thhalv10029173m.g, Thhalv10004143m.g, Thhalv10009740m.g, Thhalv10000517m.g, Thhalv10027451m.g, Thhalv10016331m.g, Thhalv10016666m.g, Thhalv10028534m.g, Thhalv10023180m.g, Thhalv10014035m.g,
Thhalv10006749m.g, Thhalv10014009m.g, Thhalv10018947m.g, Thhalv10016749m.g, Thhalv10022388m.g, Thhalv10009897m.g, Thhalv10016165m.g, Thhalv10004000m.g, Thhalv10019760m.g, Thhalv10013377m.g, Thhalv10004212m.g, Thhalv10022510m.g, Thhalv10028524m.g, Thhalv10015689m.g, Thhalv10019428m.g, Thhalv10021604m.g, Thhalv10019505m.g, Thhalv10018547m.g, Thhalv10002168m.g, Thhalv10023550m.g, Thhalv10016516m.g, Thhalv10021426m.g, Thhalv10016461m.g, Thhalv10001171m.g, Thhalv10010741m.g,
Thhalv10008697m.g, Thhalv10020135m.g, Thhalv10027160m.g, Thhalv10019474m.g, Thhalv10014278m.g, Thhalv10017528m.g, Thhalv10003619m.g, Thhalv10023847m.g, Thhalv10009701m.g, Thhalv10018021m.g, Thhalv10005798m.g, Thhalv10016967m.g, Thhalv10000300m.g, Thhalv10011063m.g, Thhalv10026097m.g, Thhalv10009597m.g, Thhalv10026497m.g, Thhalv10025025m.g, Thhalv10018971m.g, Thhalv10015051m.g, Thhalv10020101m.g, Thhalv10003833m.g, Thhalv10026975m.g, Thhalv10022368m.g, Thhalv10010611m.g,
Thhalv10018867m.g, Thhalv10021750m.g, Thhalv10019953m.g, Thhalv10004034m.g, Thhalv10026158m.g, Thhalv10012193m.g, Thhalv10015235m.g, Thhalv10018095m.g, Thhalv10005497m.g, Thhalv10015183m.g, Thhalv10023394m.g, Thhalv10015466m.g, Thhalv10023797m.g, Thhalv10007683m.g, Thhalv10007530m.g, Thhalv10027771m.g, Thhalv10004803m.g, Thhalv10003753m.g, Thhalv10024570m.g, Thhalv10003483m.g, Thhalv10020207m.g, Thhalv10000509m.g, Thhalv10002999m.g, Thhalv10003876m.g, Thhalv10017891m.g,
Thhalv10020788m.g, Thhalv10023609m.g, Thhalv10015379m.g, Thhalv10019148m.g, Thhalv10000455m.g, Thhalv10003635m.g, Thhalv10007569m.g, Thhalv10027493m.g, Thhalv10024612m.g, Thhalv10022411m.g, Thhalv10026489m.g, Thhalv10006482m.g, Thhalv10029290m.g, Thhalv10011581m.g, Thhalv10003002m.g, Thhalv10008542m.g, Thhalv10007221m.g, Thhalv10008698m.g, Thhalv10002914m.g, Thhalv10019329m.g, Thhalv10005714m.g, Thhalv10000204m.g, Thhalv10017762m.g, Thhalv10023010m.g, Thhalv10022528m.g,
Thhalv10022828m.g, Thhalv10001507m.g, Thhalv10007486m.g, Thhalv10020083m.g, Thhalv10019153m.g, Thhalv10024750m.g, Thhalv10013677m.g, Thhalv10011507m.g, Thhalv10027413m.g, Thhalv10002489m.g, Thhalv10012944m.g, Thhalv10001140m.g, Thhalv10004725m.g, Thhalv10007211m.g, Thhalv10020903m.g, Thhalv10022086m.g, Thhalv10011570m.g, Thhalv10021595m.g, Thhalv10011589m.g, Thhalv10010274m.g, Thhalv10017097m.g, Thhalv10016531m.g, Thhalv10014461m.g, Thhalv10008235m.g, Thhalv10019053m.g,
Thhalv10024100m.g, Thhalv10014537m.g, Thhalv10014978m.g, Thhalv10027518m.g, Thhalv10003537m.g, Thhalv10005643m.g, Thhalv10008091m.g, Thhalv10020826m.g, Thhalv10000704m.g, Thhalv10027157m.g, Thhalv10018876m.g, Thhalv10029292m.g, Thhalv10029052m.g, Thhalv10015290m.g, Thhalv10020328m.g, Thhalv10026189m.g, Thhalv10027112m.g, Thhalv10004262m.g, Thhalv10012428m.g, Thhalv10029485m.g, Thhalv10005532m.g, Thhalv10014742m.g, Thhalv10006707m.g, Thhalv10026478m.g, Thhalv10011053m.g,
Thhalv10023476m.g, Thhalv10014449m.g, Thhalv10000009m.g, Thhalv10012974m.g, Thhalv10013493m.g, Thhalv10005496m.g, Thhalv10006980m.g, Thhalv10015449m.g, Thhalv10000927m.g, Thhalv10022116m.g, Thhalv10003058m.g, Thhalv10007646m.g, Thhalv10019537m.g, Thhalv10021117m.g, Thhalv10007973m.g, Thhalv10003564m.g, Thhalv10014957m.g, Thhalv10007197m.g, Thhalv10012776m.g, Thhalv10023288m.g, Thhalv10008223m.g, Thhalv10020988m.g, Thhalv10018841m.g, Thhalv10011801m.g, Thhalv10029152m.g,
Thhalv10025529m.g, Thhalv10003055m.g, Thhalv10015163m.g, Thhalv10007256m.g, Thhalv10005165m.g, Thhalv10010439m.g, Thhalv10013029m.g, Thhalv10000998m.g, Thhalv10011525m.g, Thhalv10000826m.g, Thhalv10023793m.g, Thhalv10014921m.g, Thhalv10022687m.g, Thhalv10016885m.g, Thhalv10021531m.g, Thhalv10002741m.g, Thhalv10021317m.g, Thhalv10015598m.g, Thhalv10026258m.g, Thhalv10004804m.g, Thhalv10014976m.g, Thhalv10018910m.g, Thhalv10018062m.g, Thhalv10025970m.g, Thhalv10018896m.g,
Thhalv10021674m.g, Thhalv10016722m.g, Thhalv10020829m.g, Thhalv10029324m.g, Thhalv10009185m.g, Thhalv10018444m.g, Thhalv10001782m.g, Thhalv10026794m.g, Thhalv10006794m.g, Thhalv10022150m.g, Thhalv10025242m.g, Thhalv10010562m.g, Thhalv10027135m.g, Thhalv10024013m.g, Thhalv10010956m.g, Thhalv10024525m.g, Thhalv10008748m.g, Thhalv10018225m.g, Thhalv10013047m.g, Thhalv10015623m.g, Thhalv10018998m.g, Thhalv10010361m.g, Thhalv10019770m.g, Thhalv10018132m.g, Thhalv10012166m.g,
Thhalv10003756m.g, Thhalv10008459m.g, Thhalv10011218m.g, Thhalv10024998m.g, Thhalv10018984m.g, Thhalv10012698m.g, Thhalv10019782m.g, Thhalv10014141m.g, Thhalv10021281m.g, Thhalv10018490m.g, Thhalv10007626m.g, Thhalv10029036m.g, Thhalv10014281m.g, Thhalv10019493m.g, Thhalv10018938m.g, Thhalv10022048m.g, Thhalv10002628m.g, Thhalv10021194m.g, Thhalv10002935m.g, Thhalv10000834m.g, Thhalv10005214m.g, Thhalv10008288m.g, Thhalv10026653m.g, Thhalv10000824m.g, Thhalv10007975m.g,
Thhalv10018806m.g, Thhalv10014727m.g, Thhalv10010407m.g, Thhalv10004388m.g, Thhalv10020003m.g, Thhalv10006703m.g, Thhalv10023813m.g, Thhalv10023557m.g, Thhalv10006304m.g, Thhalv10007351m.g, Thhalv10011626m.g, Thhalv10021374m.g, Thhalv10019382m.g, Thhalv10005014m.g, Thhalv10021301m.g, Thhalv10009402m.g, Thhalv10004627m.g, Thhalv10006495m.g, Thhalv10008719m.g, Thhalv10024678m.g, Thhalv10017055m.g, Thhalv10022196m.g, Thhalv10025847m.g, Thhalv10000054m.g, Thhalv10021205m.g,
Thhalv10017486m.g, Thhalv10013717m.g, Thhalv10016382m.g, Thhalv10018438m.g, Thhalv10005028m.g, Thhalv10018814m.g, Thhalv10011994m.g, Thhalv10027196m.g, Thhalv10016685m.g, Thhalv10016623m.g, Thhalv10024836m.g, Thhalv10018578m.g, Thhalv10028553m.g, Thhalv10016538m.g, Thhalv10010668m.g, Thhalv10009506m.g, Thhalv10023428m.g, Thhalv10008762m.g, Thhalv10024526m.g, Thhalv10017858m.g, Thhalv10026220m.g, Thhalv10000714m.g, Thhalv10000443m.g, Thhalv10020197m.g, Thhalv10011878m.g,
Thhalv10029500m.g, Thhalv10019508m.g, Thhalv10022186m.g, Thhalv10020770m.g, Thhalv10005451m.g, Thhalv10003885m.g, Thhalv10011972m.g, Thhalv10013810m.g, Thhalv10022850m.g, Thhalv10013789m.g, Thhalv10000577m.g, Thhalv10015509m.g, Thhalv10008420m.g, Thhalv10020408m.g, Thhalv10009321m.g, Thhalv10025856m.g, Thhalv10008346m.g, Thhalv10004979m.g, Thhalv10003363m.g, Thhalv10006431m.g, Thhalv10002707m.g, Thhalv10014831m.g, Thhalv10026866m.g, Thhalv10002800m.g, Thhalv10023570m.g,
Thhalv10013457m.g, Thhalv10007898m.g, Thhalv10005556m.g, Thhalv10014801m.g, Thhalv10002013m.g, Thhalv10011279m.g, Thhalv10001831m.g, Thhalv10006839m.g, Thhalv10012307m.g, Thhalv10004015m.g, Thhalv10021465m.g, Thhalv10012151m.g, Thhalv10018186m.g, Thhalv10006864m.g, Thhalv10027926m.g, Thhalv10015296m.g, Thhalv10028653m.g, Thhalv10016072m.g, Thhalv10012547m.g, Thhalv10024914m.g, Thhalv10021064m.g, Thhalv10012956m.g, Thhalv10010188m.g, Thhalv10028699m.g, Thhalv10013618m.g,
Thhalv10019038m.g, Thhalv10024070m.g, Thhalv10003814m.g, Thhalv10014207m.g, Thhalv10005950m.g, Thhalv10012866m.g, Thhalv10001754m.g, Thhalv10027519m.g, Thhalv10018769m.g, Thhalv10010054m.g, Thhalv10025308m.g, Thhalv10028583m.g, Thhalv10002060m.g, Thhalv10029200m.g, Thhalv10028219m.g, Thhalv10011433m.g, Thhalv10014382m.g, Thhalv10027185m.g, Thhalv10011716m.g, Thhalv10017970m.g, Thhalv10000750m.g, Thhalv10015440m.g, Thhalv10002119m.g, Thhalv10006369m.g, Thhalv10019224m.g,
Thhalv10007875m.g, Thhalv10001419m.g, Thhalv10009178m.g, Thhalv10005387m.g, Thhalv10020257m.g, Thhalv10019996m.g, Thhalv10017940m.g, Thhalv10028793m.g, Thhalv10019518m.g, Thhalv10020703m.g, Thhalv10028780m.g, Thhalv10016089m.g, Thhalv10020652m.g, Thhalv10000313m.g, Thhalv10007124m.g, Thhalv10013263m.g, Thhalv10010127m.g, Thhalv10018389m.g, Thhalv10022401m.g, Thhalv10013057m.g, Thhalv10024249m.g, Thhalv10013044m.g, Thhalv10011062m.g, Thhalv10012900m.g, Thhalv10025441m.g,
Thhalv10010729m.g, Thhalv10007985m.g, Thhalv10007424m.g, Thhalv10026966m.g, Thhalv10003096m.g, Thhalv10020382m.g, Thhalv10015427m.g, Thhalv10017656m.g, Thhalv10016163m.g, Thhalv10000768m.g, Thhalv10006587m.g, Thhalv10010160m.g, Thhalv10029353m.g, Thhalv10026720m.g, Thhalv10001385m.g, Thhalv10021686m.g, Thhalv10011782m.g, Thhalv10006177m.g, Thhalv10021420m.g, Thhalv10015212m.g, Thhalv10017494m.g, Thhalv10025906m.g, Thhalv10012985m.g, Thhalv10027188m.g, Thhalv10027972m.g,
Thhalv10002057m.g, Thhalv10004163m.g, Thhalv10011927m.g, Thhalv10012185m.g, Thhalv10010865m.g, Thhalv10025096m.g, Thhalv10004761m.g, Thhalv10006989m.g, Thhalv10010222m.g, Thhalv10029415m.g, Thhalv10011379m.g, Thhalv10000644m.g, Thhalv10021931m.g, Thhalv10024295m.g, Thhalv10008485m.g, Thhalv10015685m.g, Thhalv10023527m.g, Thhalv10016395m.g, Thhalv10011923m.g, Thhalv10018219m.g, Thhalv10007042m.g, Thhalv10028311m.g, Thhalv10002041m.g, Thhalv10011632m.g, Thhalv10010888m.g,
Thhalv10001788m.g, Thhalv10008444m.g, Thhalv10022892m.g, Thhalv10022356m.g, Thhalv10025584m.g, Thhalv10003977m.g, Thhalv10004290m.g, Thhalv10004138m.g, Thhalv10017426m.g, Thhalv10003293m.g, Thhalv10010316m.g, Thhalv10023687m.g, Thhalv10011239m.g, Thhalv10008246m.g, Thhalv10016485m.g, Thhalv10000458m.g, Thhalv10002383m.g, Thhalv10002921m.g, Thhalv10019821m.g, Thhalv10002972m.g, Thhalv10014876m.g, Thhalv10021823m.g, Thhalv10001037m.g, Thhalv10007547m.g, Thhalv10025761m.g,
Thhalv10014521m.g, Thhalv10011065m.g, Thhalv10016146m.g, Thhalv10011750m.g, Thhalv10028788m.g, Thhalv10000689m.g, Thhalv10028726m.g, Thhalv10020178m.g, Thhalv10006758m.g, Thhalv10000778m.g, Thhalv10011430m.g, Thhalv10005124m.g, Thhalv10013460m.g, Thhalv10021597m.g, Thhalv10019627m.g, Thhalv10007329m.g, Thhalv10018496m.g, Thhalv10010231m.g, Thhalv10017105m.g, Thhalv10025203m.g, Thhalv10018589m.g, Thhalv10021072m.g, Thhalv10016982m.g, Thhalv10018674m.g, Thhalv10027548m.g,
Thhalv10015184m.g, Thhalv10026315m.g, Thhalv10012374m.g, Thhalv10026979m.g, Thhalv10003813m.g, Thhalv10005513m.g, Thhalv10008314m.g, Thhalv10017347m.g, Thhalv10020145m.g, Thhalv10015831m.g, Thhalv10020873m.g, Thhalv10010300m.g, Thhalv10025028m.g, Thhalv10015368m.g, Thhalv10017529m.g, Thhalv10006416m.g, Thhalv10018071m.g, Thhalv10006448m.g, Thhalv10022520m.g, Thhalv10019311m.g, Thhalv10003925m.g, Thhalv10017569m.g, Thhalv10010061m.g, Thhalv10014323m.g, Thhalv10011526m.g,
Thhalv10017498m.g, Thhalv10023730m.g, Thhalv10029375m.g, Thhalv10017430m.g, Thhalv10017626m.g, Thhalv10020165m.g, Thhalv10028784m.g, Thhalv10005230m.g, Thhalv10004670m.g, Thhalv10005878m.g, Thhalv10000421m.g, Thhalv10019824m.g, Thhalv10019305m.g, Thhalv10005384m.g, Thhalv10026893m.g, Thhalv10021161m.g, Thhalv10017830m.g, Thhalv10021619m.g, Thhalv10029081m.g, Thhalv10003064m.g, Thhalv10015474m.g, Thhalv10005482m.g, Thhalv10017875m.g, Thhalv10004960m.g, Thhalv10023128m.g,
Thhalv10009104m.g, Thhalv10008470m.g, Thhalv10012425m.g, Thhalv10000242m.g, Thhalv10003206m.g, Thhalv10007171m.g, Thhalv10007623m.g, Thhalv10014038m.g, Thhalv10017974m.g, Thhalv10028925m.g, Thhalv10016064m.g, Thhalv10001721m.g, Thhalv10019250m.g, Thhalv10010810m.g, Thhalv10009072m.g, Thhalv10013611m.g, Thhalv10009647m.g, Thhalv10003975m.g, Thhalv10027496m.g, Thhalv10019575m.g, Thhalv10006399m.g, Thhalv10000336m.g, Thhalv10022102m.g, Thhalv10027469m.g, Thhalv10019925m.g,
Thhalv10027195m.g, Thhalv10003534m.g, Thhalv10024191m.g, Thhalv10000665m.g, Thhalv10024428m.g, Thhalv10017877m.g, Thhalv10018657m.g, Thhalv10014956m.g, Thhalv10013134m.g, Thhalv10022481m.g, Thhalv10024076m.g, Thhalv10020613m.g, Thhalv10011492m.g, Thhalv10017131m.g, Thhalv10013594m.g, Thhalv10012262m.g, Thhalv10004660m.g, Thhalv10019952m.g, Thhalv10012708m.g, Thhalv10021998m.g, Thhalv10022104m.g, Thhalv10011372m.g, Thhalv10010652m.g, Thhalv10005923m.g, Thhalv10004603m.g,
Thhalv10024235m.g, Thhalv10005415m.g, Thhalv10029123m.g, Thhalv10025931m.g, Thhalv10010929m.g, Thhalv10004967m.g, Thhalv10006597m.g, Thhalv10001701m.g, Thhalv10001516m.g, Thhalv10028731m.g, Thhalv10019786m.g, Thhalv10008623m.g, Thhalv10004084m.g, Thhalv10013659m.g, Thhalv10025779m.g, Thhalv10005407m.g, Thhalv10027369m.g, Thhalv10009756m.g, Thhalv10009477m.g, Thhalv10026293m.g, Thhalv10018002m.g, Thhalv10023239m.g, Thhalv10027322m.g, Thhalv10003047m.g, Thhalv10008890m.g,
Thhalv10006745m.g, Thhalv10029048m.g, Thhalv10016950m.g, Thhalv10021543m.g, Thhalv10004888m.g, Thhalv10028077m.g, Thhalv10027358m.g, Thhalv10016949m.g, Thhalv10022273m.g, Thhalv10010509m.g, Thhalv10010443m.g, Thhalv10000245m.g, Thhalv10022949m.g, Thhalv10022643m.g, Thhalv10020552m.g, Thhalv10016501m.g, Thhalv10022384m.g, Thhalv10009924m.g, Thhalv10022314m.g, Thhalv10012188m.g, Thhalv10022056m.g, Thhalv10027056m.g, Thhalv10026772m.g, Thhalv10026761m.g, Thhalv10007566m.g,
Thhalv10021344m.g, Thhalv10025106m.g, Thhalv10003053m.g, Thhalv10024387m.g, Thhalv10001400m.g, Thhalv10021244m.g, Thhalv10013325m.g, Thhalv10002909m.g, Thhalv10016867m.g, Thhalv10007804m.g, Thhalv10027738m.g, Thhalv10007661m.g, Thhalv10027097m.g, Thhalv10027489m.g, Thhalv10022041m.g, Thhalv10022750m.g, Thhalv10014607m.g, Thhalv10004843m.g, Thhalv10015430m.g, Thhalv10017952m.g, Thhalv10008066m.g, Thhalv10007803m.g, Thhalv10007839m.g, Thhalv10021060m.g, Thhalv10005821m.g,
Thhalv10008738m.g, Thhalv10021979m.g, Thhalv10029351m.g, Thhalv10012637m.g, Thhalv10029435m.g, Thhalv10025912m.g, Thhalv10001784m.g, Thhalv10016263m.g, Thhalv10016608m.g, Thhalv10010985m.g, Thhalv10010895m.g, Thhalv10024402m.g, Thhalv10001408m.g, Thhalv10012277m.g, Thhalv10010446m.g, Thhalv10021056m.g, Thhalv10003847m.g, Thhalv10008229m.g, Thhalv10009453m.g, Thhalv10022905m.g, Thhalv10022675m.g, Thhalv10000703m.g, Thhalv10021067m.g, Thhalv10006737m.g, Thhalv10021002m.g,
Thhalv10010632m.g, Thhalv10005994m.g, Thhalv10016445m.g, Thhalv10013869m.g, Thhalv10011487m.g, Thhalv10025116m.g, Thhalv10026027m.g, Thhalv10003410m.g, Thhalv10021004m.g, Thhalv10011519m.g, Thhalv10010947m.g, Thhalv10027223m.g, Thhalv10026912m.g, Thhalv10003007m.g, Thhalv10000567m.g, Thhalv10026805m.g, Thhalv10026160m.g, Thhalv10021450m.g, Thhalv10000871m.g, Thhalv10024667m.g, Thhalv10018573m.g, Thhalv10012458m.g, Thhalv10024084m.g, Thhalv10000084m.g, Thhalv10023224m.g,
Thhalv10013579m.g, Thhalv10001602m.g, Thhalv10021149m.g, Thhalv10007745m.g, Thhalv10003684m.g, Thhalv10017749m.g, Thhalv10028862m.g, Thhalv10014751m.g, Thhalv10024513m.g, Thhalv10023800m.g, Thhalv10003759m.g, Thhalv10017517m.g, Thhalv10005639m.g, Thhalv10003873m.g, Thhalv10026281m.g, Thhalv10026064m.g, Thhalv10022067m.g, Thhalv10014590m.g, Thhalv10015973m.g, Thhalv10012367m.g, Thhalv10007701m.g, Thhalv10006027m.g, Thhalv10018884m.g, Thhalv10010173m.g, Thhalv10027165m.g,
Thhalv10027940m.g, Thhalv10013286m.g, Thhalv10007370m.g, Thhalv10018915m.g, Thhalv10014224m.g, Thhalv10002059m.g, Thhalv10011357m.g, Thhalv10026778m.g, Thhalv10020279m.g, Thhalv10009336m.g, Thhalv10012747m.g, Thhalv10010968m.g, Thhalv10017695m.g, Thhalv10004896m.g, Thhalv10014018m.g, Thhalv10008905m.g, Thhalv10001970m.g, Thhalv10011341m.g, Thhalv10020783m.g, Thhalv10010069m.g, Thhalv10000508m.g, Thhalv10019488m.g, Thhalv10011212m.g, Thhalv10005375m.g, Thhalv10011420m.g,
Thhalv10000544m.g, Thhalv10011903m.g, Thhalv10001472m.g, Thhalv10002193m.g, Thhalv10004578m.g, Thhalv10010806m.g, Thhalv10020509m.g, Thhalv10014505m.g, Thhalv10029293m.g, Thhalv10019642m.g, Thhalv10019251m.g, Thhalv10001373m.g, Thhalv10004453m.g, Thhalv10006878m.g, Thhalv10019119m.g, Thhalv10011556m.g, Thhalv10015453m.g, Thhalv10017215m.g, Thhalv10009988m.g, Thhalv10014284m.g, Thhalv10017916m.g, Thhalv10004354m.g, Thhalv10005515m.g, Thhalv10008063m.g, Thhalv10006345m.g,
Thhalv10019615m.g, Thhalv10017466m.g, Thhalv10009635m.g, Thhalv10023019m.g, Thhalv10015770m.g, Thhalv10009502m.g, Thhalv10013043m.g, Thhalv10025458m.g, Thhalv10018147m.g, Thhalv10029010m.g, Thhalv10025099m.g, Thhalv10011600m.g, Thhalv10005945m.g, Thhalv10027601m.g, Thhalv10023888m.g, Thhalv10025438m.g, Thhalv10009492m.g, Thhalv10027473m.g, Thhalv10020133m.g, Thhalv10029146m.g, Thhalv10022489m.g, Thhalv10025199m.g, Thhalv10029392m.g, Thhalv10026770m.g, Thhalv10000043m.g,
Thhalv10016456m.g, Thhalv10016585m.g, Thhalv10023389m.g, Thhalv10025590m.g, Thhalv10008378m.g, Thhalv10021959m.g, Thhalv10017333m.g, Thhalv10027436m.g, Thhalv10011575m.g, Thhalv10024500m.g, Thhalv10016038m.g, Thhalv10002228m.g, Thhalv10008706m.g, Thhalv10013327m.g, Thhalv10000239m.g, Thhalv10023256m.g, Thhalv10010426m.g, Thhalv10015245m.g, Thhalv10019766m.g, Thhalv10007959m.g, Thhalv10013368m.g, Thhalv10008330m.g, Thhalv10003825m.g, Thhalv10025671m.g, Thhalv10026711m.g,
Thhalv10017095m.g, Thhalv10004427m.g, Thhalv10019573m.g, Thhalv10015530m.g, Thhalv10023578m.g, Thhalv10007027m.g, Thhalv10006296m.g, Thhalv10022371m.g, Thhalv10022051m.g, Thhalv10017748m.g, Thhalv10021634m.g, Thhalv10006799m.g, Thhalv10023922m.g, Thhalv10019550m.g, Thhalv10026428m.g, Thhalv10007484m.g, Thhalv10024193m.g, Thhalv10012027m.g, Thhalv10019964m.g, Thhalv10009594m.g, Thhalv10009792m.g, Thhalv10014099m.g, Thhalv10006813m.g, Thhalv10010669m.g, Thhalv10025663m.g,
Thhalv10012218m.g, Thhalv10014503m.g, Thhalv10001735m.g, Thhalv10009481m.g, Thhalv10018415m.g, Thhalv10020684m.g, Thhalv10027863m.g, Thhalv10025732m.g, Thhalv10024867m.g, Thhalv10015586m.g, Thhalv10012523m.g, Thhalv10024055m.g, Thhalv10026017m.g, Thhalv10014259m.g, Thhalv10013125m.g, Thhalv10003982m.g, Thhalv10007640m.g, Thhalv10003050m.g, Thhalv10011847m.g, Thhalv10000398m.g, Thhalv10025920m.g, Thhalv10012690m.g, Thhalv10014031m.g, Thhalv10021370m.g, Thhalv10007993m.g,
Thhalv10002898m.g, Thhalv10024535m.g, Thhalv10023739m.g, Thhalv10006810m.g, Thhalv10022601m.g, Thhalv10027190m.g, Thhalv10016945m.g, Thhalv10013082m.g, Thhalv10012835m.g, Thhalv10029526m.g, Thhalv10008749m.g, Thhalv10023637m.g, Thhalv10011172m.g, Thhalv10021843m.g, Thhalv10009408m.g, Thhalv10020577m.g, Thhalv10006925m.g, Thhalv10001053m.g, Thhalv10020932m.g, Thhalv10012147m.g, Thhalv10024382m.g, Thhalv10007750m.g, Thhalv10018202m.g, Thhalv10021437m.g, Thhalv10013469m.g,
Thhalv10002038m.g, Thhalv10013760m.g, Thhalv10007054m.g, Thhalv10016630m.g, Thhalv10016547m.g, Thhalv10023630m.g, Thhalv10029326m.g, Thhalv10017851m.g, Thhalv10002888m.g, Thhalv10002434m.g, Thhalv10019788m.g, Thhalv10013731m.g, Thhalv10017000m.g, Thhalv10018337m.g, Thhalv10027045m.g, Thhalv10024624m.g, Thhalv10015073m.g, Thhalv10014482m.g, Thhalv10018563m.g, Thhalv10000167m.g, Thhalv10000290m.g, Thhalv10018327m.g, Thhalv10020107m.g, Thhalv10009199m.g, Thhalv10018625m.g,
Thhalv10013680m.g, Thhalv10011956m.g, Thhalv10027279m.g, Thhalv10015510m.g, Thhalv10004994m.g, Thhalv10015537m.g, Thhalv10023175m.g, Thhalv10027617m.g, Thhalv10025003m.g, Thhalv10016021m.g, Thhalv10005417m.g, Thhalv10007555m.g, Thhalv10003080m.g, Thhalv10007842m.g, Thhalv10025182m.g, Thhalv10026204m.g, Thhalv10027241m.g, Thhalv10000447m.g, Thhalv10010039m.g, Thhalv10025641m.g, Thhalv10000533m.g, Thhalv10000147m.g, Thhalv10013165m.g, Thhalv10029437m.g, Thhalv10028093m.g,
Thhalv10001669m.g, Thhalv10016984m.g, Thhalv10019677m.g, Thhalv10015472m.g, Thhalv10029243m.g, Thhalv10005626m.g, Thhalv10026600m.g, Thhalv10021944m.g, Thhalv10018855m.g, Thhalv10017548m.g, Thhalv10020487m.g, Thhalv10028222m.g, Thhalv10021725m.g, Thhalv10016388m.g, Thhalv10000291m.g, Thhalv10017455m.g, Thhalv10008843m.g, Thhalv10020690m.g, Thhalv10012639m.g, Thhalv10009735m.g, Thhalv10006427m.g, Thhalv10001686m.g, Thhalv10005341m.g, Thhalv10022999m.g, Thhalv10017259m.g,
Thhalv10007841m.g, Thhalv10022879m.g, Thhalv10003971m.g, Thhalv10000604m.g, Thhalv10018239m.g, Thhalv10027092m.g, Thhalv10015349m.g, Thhalv10005459m.g, Thhalv10013959m.g, Thhalv10003420m.g, Thhalv10018465m.g, Thhalv10001635m.g, Thhalv10012828m.g, Thhalv10026129m.g, Thhalv10008115m.g, Thhalv10017317m.g, Thhalv10005158m.g, Thhalv10016614m.g, Thhalv10015580m.g, Thhalv10004376m.g, Thhalv10018297m.g, Thhalv10004244m.g, Thhalv10017743m.g, Thhalv10013929m.g, Thhalv10000596m.g,
Thhalv10011322m.g, Thhalv10018142m.g, Thhalv10006511m.g, Thhalv10004776m.g, Thhalv10017832m.g, Thhalv10014652m.g, Thhalv10003940m.g, Thhalv10006661m.g, Thhalv10002426m.g, Thhalv10008586m.g, Thhalv10022423m.g, Thhalv10006792m.g, Thhalv10027938m.g, Thhalv10015630m.g, Thhalv10011777m.g, Thhalv10019870m.g, Thhalv10005260m.g, Thhalv10025167m.g, Thhalv10002792m.g, Thhalv10020969m.g, Thhalv10015988m.g, Thhalv10013161m.g, Thhalv10013743m.g, Thhalv10000302m.g, Thhalv10028079m.g,
Thhalv10019868m.g, Thhalv10011037m.g, Thhalv10016454m.g, Thhalv10014540m.g, Thhalv10021755m.g, Thhalv10020096m.g, Thhalv10015324m.g, Thhalv10020476m.g, Thhalv10025618m.g, Thhalv10029113m.g, Thhalv10010125m.g, Thhalv10021101m.g, Thhalv10023668m.g, Thhalv10024942m.g, Thhalv10022357m.g, Thhalv10003853m.g, Thhalv10000088m.g, Thhalv10008741m.g, Thhalv10000614m.g, Thhalv10024672m.g, Thhalv10018735m.g, Thhalv10019296m.g, Thhalv10017630m.g, Thhalv10021049m.g, Thhalv10004250m.g,
Thhalv10015289m.g, Thhalv10016504m.g, Thhalv10008789m.g, Thhalv10003298m.g, Thhalv10003621m.g, Thhalv10013918m.g, Thhalv10021847m.g, Thhalv10017570m.g, Thhalv10029469m.g, Thhalv10017673m.g, Thhalv10022174m.g, Thhalv10028829m.g, Thhalv10009504m.g, Thhalv10011094m.g, Thhalv10014129m.g, Thhalv10002537m.g, Thhalv10002467m.g, Thhalv10001967m.g, Thhalv10010388m.g, Thhalv10020005m.g, Thhalv10018441m.g, Thhalv10025383m.g, Thhalv10012787m.g, Thhalv10005928m.g, Thhalv10027532m.g,
Thhalv10015590m.g, Thhalv10020002m.g, Thhalv10000965m.g, Thhalv10015044m.g, Thhalv10008402m.g, Thhalv10016110m.g, Thhalv10023238m.g, Thhalv10025465m.g, Thhalv10005105m.g, Thhalv10023367m.g, Thhalv10002313m.g, Thhalv10007401m.g, Thhalv10028386m.g, Thhalv10010983m.g, Thhalv10001098m.g, Thhalv10015682m.g, Thhalv10019764m.g, Thhalv10014063m.g, Thhalv10025101m.g, Thhalv10019231m.g, Thhalv10004440m.g, Thhalv10002286m.g, Thhalv10006784m.g, Thhalv10014123m.g, Thhalv10028640m.g,
Thhalv10022697m.g, Thhalv10021778m.g, Thhalv10013185m.g, Thhalv10028409m.g, Thhalv10027740m.g, Thhalv10005204m.g, Thhalv10019372m.g, Thhalv10018398m.g, Thhalv10011044m.g, Thhalv10028949m.g, Thhalv10007110m.g, Thhalv10003912m.g, Thhalv10009427m.g, Thhalv10023996m.g, Thhalv10008742m.g, Thhalv10021380m.g, Thhalv10010303m.g, Thhalv10027274m.g, Thhalv10012350m.g, Thhalv10029203m.g, Thhalv10021963m.g, Thhalv10006595m.g, Thhalv10003292m.g, Thhalv10023210m.g, Thhalv10008503m.g,
Thhalv10013365m.g, Thhalv10003287m.g, Thhalv10020972m.g, Thhalv10005419m.g, Thhalv10000243m.g, Thhalv10002531m.g, Thhalv10025291m.g, Thhalv10028282m.g, Thhalv10014747m.g, Thhalv10022260m.g, Thhalv10005518m.g, Thhalv10001641m.g, Thhalv10024940m.g, Thhalv10004353m.g, Thhalv10020195m.g, Thhalv10007633m.g, Thhalv10007186m.g, Thhalv10001862m.g, Thhalv10028278m.g, Thhalv10013193m.g, Thhalv10026233m.g, Thhalv10006188m.g, Thhalv10001327m.g, Thhalv10018331m.g, Thhalv10026535m.g,
Thhalv10003403m.g, Thhalv10015971m.g, Thhalv10017959m.g, Thhalv10000113m.g, Thhalv10000486m.g, Thhalv10007164m.g, Thhalv10003386m.g, Thhalv10006674m.g, Thhalv10017275m.g, Thhalv10007532m.g, Thhalv10001466m.g, Thhalv10015684m.g, Thhalv10016979m.g, Thhalv10022298m.g, Thhalv10008252m.g, Thhalv10000996m.g, Thhalv10007265m.g, Thhalv10000036m.g, Thhalv10023617m.g, Thhalv10016288m.g, Thhalv10009433m.g, Thhalv10019255m.g, Thhalv10011345m.g, Thhalv10023563m.g, Thhalv10026065m.g,
Thhalv10023607m.g, Thhalv10012808m.g, Thhalv10023928m.g, Thhalv10004370m.g, Thhalv10020995m.g, Thhalv10013405m.g, Thhalv10007579m.g, Thhalv10009347m.g, Thhalv10007428m.g, Thhalv10018629m.g, Thhalv10000495m.g, Thhalv10003896m.g, Thhalv10026305m.g, Thhalv10012060m.g, Thhalv10026227m.g, Thhalv10017120m.g, Thhalv10026193m.g, Thhalv10001212m.g, Thhalv10015422m.g, Thhalv10001856m.g, Thhalv10029097m.g, Thhalv10004598m.g, Thhalv10020516m.g, Thhalv10017390m.g, Thhalv10008646m.g,
Thhalv10005914m.g, Thhalv10020606m.g, Thhalv10003263m.g, Thhalv10018951m.g, Thhalv10024250m.g, Thhalv10012811m.g, Thhalv10009197m.g, Thhalv10010538m.g, Thhalv10014636m.g, Thhalv10025404m.g, Thhalv10021025m.g, Thhalv10017403m.g, Thhalv10014532m.g, Thhalv10015801m.g, Thhalv10009420m.g, Thhalv10018871m.g, Thhalv10011321m.g, Thhalv10001296m.g, Thhalv10004066m.g, Thhalv10003090m.g, Thhalv10007420m.g, Thhalv10019900m.g, Thhalv10006551m.g, Thhalv10028367m.g
